EMBL GEMs Halomonas cupida DSM 4740: Alanine and Aspartate Metabolism
Organism: Halomonas cupida DSM 4740
8 reactions and 14 genes.
The model file names no subsystems; reactions are grouped by the subsystem or pathway that their identifiers have in BiGG, VMH, KEGG or MetaCyc, so a group may be only a fragment of its pathway.

1. Alanine racemase (ALAR), EC 5.1.1.1
   L-Alanine <=> D-Alanine  (cytosol)
   Genes: WP_073434921.1

2. D-Amino acid dehydrogenase (DAAD), EC 1.4.99.1
   D-Alanine + FAD + H2O => FADH2 + Ammonium + Pyruvate  (cytosol)
   Genes: WP_073433422.1

3. L-alanine transaminase (ALATA_L), EC 2.6.1.2
   2-Oxoglutarate + L-Alanine <=> L-Glutamate + Pyruvate  (cytosol)
   Genes: WP_073433032.1 or WP_073435130.1 or WP_073436320.1 or WP_073437209.1

4. Aspartate transaminase (ASPTA), EC 2.6.1.1
   2-Oxoglutarate + L-Aspartate <=> L-Glutamate + Oxaloacetate  (cytosol)
   Genes: WP_073433434.1 or WP_073433892.1 or WP_073434841.1 or WP_073435130.1 or WP_073436158.1

5. Aspartate semialdehyde dehydrogenase  irreversible (ASADi), EC 1.2.1.11
   4-Phospho-L-aspartate + H+ + NADPH => L-Aspartate 4-semialdehyde + NADP+ + Phosphate  (cytosol)
   Genes: WP_073433409.1

6. L-asparaginase (ASNN), EC 3.5.1.38
   L-Asparagine + H2O => L-Aspartate + Ammonium  (cytosol)
   Genes: WP_073433579.1 or WP_073433778.1

7. L-aspartate oxidase (ASPO1), EC 1.4.3.2
   L-Aspartate + H2O + O2 => Hydrogen peroxide + Ammonium + Oxaloacetate  (cytosol)
   Genes: WP_073433503.1

8. L-asparaginase (ASNNpp), EC 3.5.1.38
   L-Asparagine + H2O => L-Aspartate + Ammonium  (periplasm)
   Genes: WP_073433778.1